EMBL GEMs Serinicoccus chungangensis CD08 5: Methionine Metabolism
Organism: Serinicoccus chungangensis CD08 5
18 reactions and 16 genes.
The model file names no subsystems; reactions are grouped by the subsystem or pathway that their identifiers have in BiGG, VMH, KEGG or MetaCyc, so a group may be only a fragment of its pathway.

reaction | equation | compartment | EC | gene rule | PMID
HSERTA: Homoserine O trans acetylase | Acetyl-CoA + L-Homoserine <=> Coenzyme A + O Acetyl L homoserine | cytosol | 2.3.1.31 | WP_058891785.1 | -
AHSERL2: O acetylhomoserine  thiol  lyase | Hydrogen sulfide + O Acetyl L homoserine => Acetate + H+ + L-Homocysteine | cytosol | 2.5.1.49 | - | -
AHCi: Adenosylhomocysteinase | S-Adenosyl-L-homocysteine + H2O <=> Adenosine + L-Homocysteine | cytosol | 3.3.1.1 | WP_058891822.1 | -
HCYSMT: Homocysteine S-methyltransferase | S-Adenosyl-L-methionine + L-Homocysteine => S-Adenosyl-L-homocysteine + H+ + L-Methionine | cytosol | 2.1.1.10 | WP_083518943.1 | -
AHCYSNS: S-adenosylhomocysteine nucleosidase | S-Adenosyl-L-homocysteine + H2O => Adenine + S-Ribosyl-L-homocysteine | cytosol | 3.2.2.9 | WP_058891352.1 | -
CYTOM: Cytosine 5 methyltransferase | S-Adenosyl-L-methionine + Cytosine <=> S-Adenosyl-L-homocysteine + H+ + 5-Methylcytosine | cytosol | 2.1.1.37 | - | -
METAT: Methionine adenosyltransferase | ATP + H2O + L-Methionine => S-Adenosyl-L-methionine + Phosphate + Diphosphate | cytosol | 2.5.1.6 | WP_058891000.1 | -
METGL: Methionine g lyase | H2O + L-Methionine => 2-Oxobutanoate + Ammonium + Methanethiol | cytosol | 4.4.1.11 | WP_058892120.1 | -
METOX1s: Methionine oxidation (spontaneous) | Hydrogen peroxide + L-Methionine => H2O + L-Methionine Sulfoxide | cytosol | - | none (spontaneous) | -
METSOXR1: L-methionine-S-oxide reductase | L-Methionine Sulfoxide + Reduced thioredoxin => H2O + L-Methionine + Oxidized thioredoxin | cytosol | 1.8.4.14 | (WP_058890848.1 and WP_058892013.1) or (WP_058890848.1 and WP_058892527.1) | -
METOX2s: Methionine oxidation 2 (spontaneous) | Hydrogen peroxide + L-Methionine => H2O + L-methionine-R-sulfoxide | cytosol | - | none (spontaneous) | -
METSOXR2: L-methionine-R-sulfoxide reductase | L-methionine-R-sulfoxide + Reduced thioredoxin => H2O + L-Methionine + Oxidized thioredoxin | cytosol | 1.8.4.14 | WP_058891271.1 | -
METS: Methionine synthase | 5-Methyltetrahydrofolate + L-Homocysteine => H+ + L-Methionine + 5,6,7,8-Tetrahydrofolate | cytosol | 2.1.1.13 | WP_058890010.1 or WP_058890236.1 | -
METS_1: METS | 5-Methyltetrahydrofolate + L-Homocysteine => L-Methionine + 5,6,7,8-Tetrahydrofolate | cytosol | 2.1.1.13 | WP_058890010.1 | -
HSST: Homoserine O-succinyltransferase | L-Homoserine + Succinyl-CoA => Coenzyme A + O-Succinyl-L-homoserine | cytosol | 2.3.1.46 | - | -
SHSL1: O-succinylhomoserine lyase (L-cysteine) | L-Cysteine + O-Succinyl-L-homoserine => L-Cystathionine + H+ + Succinate | cytosol | 2.5.1.48 | WP_058890150.1 and WP_058892601.1 | -
CYSTL: Cystathionine b-lyase | L-Cystathionine + H2O => L-Homocysteine + Ammonium + Pyruvate | cytosol | 4.4.1.8 | WP_058890057.1 or WP_058892120.1 or WP_058892673.1 | -
SHSL4r: O succinylhomoserine lyase  elimination   reversible | H2O + O-Succinyl-L-homoserine => 2-Oxobutanoate + H+ + Ammonium + Succinate | cytosol | 4.2.99.9 | WP_058890150.1 and WP_058892601.1 | -

Genes: WP_058891822.1, WP_058891352.1, WP_058890057.1, WP_058892120.1, WP_058892673.1, WP_083518943.1, WP_058891785.1, WP_058891000.1, WP_058890010.1, WP_058890236.1, WP_058890848.1, WP_058892013.1, WP_058892527.1, WP_058891271.1, WP_058890150.1, WP_058892601.1